83262.18 (emmamglass/ProbioticsAndWomensHealth): Tropane, piperidine and pyridine alkaloid biosynthesis
Organism: Mycobacteroides immunogenum
5 reactions and 5 genes.
The model file names no subsystems; reactions are grouped by the subsystem or pathway that their identifiers have in BiGG, VMH, KEGG or MetaCyc, so a group may be only a fragment of its pathway.
Gene identifiers with a prefix, such as mabl:MMASJCM_0837, appear to be sequence matches in KEGG and can belong to other species.

1. (S)-2-Amino-6-Oxohexanoate Hydro-Lyase (Spontaneous), EC 1.4.1.18
   delta1-Piperideine-6-L-carboxylate + H2O + H+ <=> 2-Aminoadipate 6-semialdehyde  (cytosol)
   Genes: mabl:MMASJCM_0837 or thef:E1B22_02385 or lpil:LIP_2409

2. L-Lysine:NAD+ 6-oxidoreductase (deaminating), EC 1.4.1.18
   L-Lysine + H2O + NAD <=> Allysine + NH3 + NADH + H+  (cytosol)
   Genes: mabl:MMASJCM_0837 or thef:E1B22_02385 or lpil:LIP_2409

3. pseudotropine:NADP+ 3-oxidoreductase, EC 1.1.1.206
   Tropine + NADP <=> Tropinone + NADPH + H+  (cytosol)
   Genes: lrz:BJI69_05215

4. Primary-Amine Oxidase, EC 1.4.3.21
   N-Methylputrescine + O2 => 1-Methylpyrrolinium + NH3 + H2O2  (cytosol)
   Genes: miz:BAB75_24075

5. Primary-Amine Oxidase, EC 1.4.3.21
   Cadaverine + H2O + O2 => 5-Aminopentanal + NH3 + H2O2  (cytosol)
   Genes: miz:BAB75_24075

Genes: mabl:MMASJCM_0837, thef:E1B22_02385, lpil:LIP_2409, lrz:BJI69_05215, miz:BAB75_24075